Organism: Martelella endophytica. Proteins placed by automatic annotation (unreviewed entries).

Sub-pathway: heme O from protoheme
Step 1 of 1: heme o synthase (EC 2.5.1.141). Genes: ctaB (TM49_10885, A0A0D5LPB2)
  heme b + (2E,6E)-farnesyl diphosphate + H2O = Fe(II)-heme o + diphosphate [RHEA:28070]

Pathway: heme O biosynthesis (porphyrin-containing compound metabolism) in Martelella endophytica.
